MapMan bin: Protein translocation > nucleus > nucleocytoplasmic transport > cargo receptor activities > transport karyopherin (PLANTKAP)
Species: Tarenaya hassleriana
Database: MapMan bin assignment (PLAZA 5.0)
Identifier: 23.5.1.2.16
Parent bin: Protein translocation > nucleus > nucleocytoplasmic transport > cargo receptor activities

Genes assigned to this bin (1):
- THA.LOC104824943
